ecHumanGEM_batch (ecModels, model): Vitamin E metabolism (part 2 of 4)
Organism: Homo sapiens
518 reactions and 55 genes.

- gamma-tocopheroxyl-radical + hydroxide => 8alpha-hydroxy-gamma-tocopherone in the cytosol. (reversible), no gene assigned.
- 8alpha-hydroxy-gamma-tocopherone => gamma-tocopheryl-quinone in the cytosol. HMR_6458, no gene assigned.
- gamma-tocopheryl-quinone => 8alpha-hydroxy-gamma-tocopherone in the cytosol. (reversible), no gene assigned.
- 8alpha-hydroxy-gamma-tocopherone + H+ => gamma-tocopheroxyl-radical + H2O in the cytosol. RE3636C (reversible) (EC 1.3.3.6), no gene assigned.
- gamma-tocopheroxyl-radical + nitrite => 5-nitro-gamma-tocopherol in the cytosol. (reversible), no gene assigned.
- 5-nitro-gamma-tocopherol + H2O => gamma-tocopherol + H+ + peroxynitrite in the cytosol. HMR_6460, no gene assigned.
- gamma-tocopherol + H+ + NADPH + O2 => pmet_HMR_6464 in the cytosol. (arm), encoded by CYP4F11 or CYP4F22 or CYP4F2 or CYP4F8 or CYP4F3.
- 0.0006065 prot_Q9HBI6 + pmet_HMR_6464 => 13-hydroxy-gamma-tocopherol + H2O + NADP+ in the cytosol. (No1), encoded by CYP4F11.
- 13-hydroxy-gamma-tocopherol + H+ + 2 NADPH + 2 O2 => pmet_HMR_6466 in the cytosol. (arm), encoded by CYP4F11 or CYP4F22 or CYP4F2 or CYP4F8 or CYP4F3.
- 0.0006065 prot_Q9HBI6 + pmet_HMR_6466 => 13-carboxy-gamma-tocopherol + 3 H2O + 2 NADP+ in the cytosol. (No1), encoded by CYP4F11.
- 0.00021617 prot_Q6NT55 + pmet_HMR_6466 => 13-carboxy-gamma-tocopherol + 3 H2O + 2 NADP+ in the cytosol. (No2), encoded by CYP4F22.
- 0.0006065 prot_P78329 + pmet_HMR_6466 => 13-carboxy-gamma-tocopherol + 3 H2O + 2 NADP+ in the cytosol. (No3), encoded by CYP4F2.
- 0.00021617 prot_P98187 + pmet_HMR_6466 => 13-carboxy-gamma-tocopherol + 3 H2O + 2 NADP+ in the cytosol. (No4), encoded by CYP4F8.
- 2.354e-05 prot_Q08477 + pmet_HMR_6466 => 13-carboxy-gamma-tocopherol + 3 H2O + 2 NADP+ in the cytosol. (No5), encoded by CYP4F3.
- 0.00010808 prot_Q6NT55 + pmet_HMR_6464 => 13-hydroxy-gamma-tocopherol + H2O + NADP+ in the cytosol. (No2), encoded by CYP4F22.
- 0.0006065 prot_P78329 + pmet_HMR_6464 => 13-hydroxy-gamma-tocopherol + H2O + NADP+ in the cytosol. (No3), encoded by CYP4F2.
- 0.00010808 prot_P98187 + pmet_HMR_6464 => 13-hydroxy-gamma-tocopherol + H2O + NADP+ in the cytosol. (No4), encoded by CYP4F8.
- 1.177e-05 prot_Q08477 + pmet_HMR_6464 => 13-hydroxy-gamma-tocopherol + H2O + NADP+ in the cytosol. (No5), encoded by CYP4F3.
- 13-carboxy-gamma-tocopherol + ATP + CoA + 2 H2O + NAD+ + O2 => 11-carboxy-gamma-chromanol + AMP + 2 H+ + H2O2 + NADH + PPi + propanoyl-CoA in the mitochondria. HMR_6470, no gene assigned.
- 11-carboxy-gamma-chromanol + ATP + CoA + 2 H2O + NAD+ + O2 => pmet_HMR_6471 in the mitochondria. (arm), encoded by ACAA1 or HSD17B10 or HADHA or ACOX3 or ACOT7 or ACOT8 or ACOT2 or ECHS1 or SLC27A1 or HSD17B4 or BAAT or HADHB or HADH or SLC27A2 or SLC27A3 or AASDH or ACOX1 or ACSF2 or SLC27A4 or ACAA2 or ACSF3 or ACOT4 or ACOT1 or AMACR.
- 1.8769e-05 prot_P09110 [cytosol] + pmet_HMR_6471 [mitochondria] => 9-carboxy-gamma-chromanol [mitochondria] + acetyl-CoA [mitochondria] + AMP [mitochondria] + 2 H+ [mitochondria] + H2O2 [mitochondria] + NADH [mitochondria] + PPi [mitochondria]. (No1), encoded by ACAA1.
- 9-carboxy-gamma-chromanol + ATP + CoA + 2 H2O + NAD+ + O2 => pmet_HMR_6472 in the mitochondria. (arm), encoded by ACAA1 or HSD17B10 or HADHA or ACOX3 or ACOT7 or ACOT8 or ACOT2 or ECHS1 or SLC27A1 or HSD17B4 or BAAT or HADHB or HADH or SLC27A2 or SLC27A3 or AASDH or ACOX1 or ACSF2 or SLC27A4 or ACAA2 or ACSF3 or ACOT4 or ACOT1 or AMACR.
- 1.8769e-05 prot_P09110 [cytosol] + pmet_HMR_6472 [mitochondria] => 7-carboxy-gamma-chromanol [mitochondria] + AMP [mitochondria] + 2 H+ [mitochondria] + H2O2 [mitochondria] + NADH [mitochondria] + PPi [mitochondria] + propanoyl-CoA [mitochondria]. (No1), encoded by ACAA1.
- 7-carboxy-gamma-chromanol + ATP + CoA + 2 H2O + NAD+ + O2 => pmet_HMR_6473 in the mitochondria. (arm), encoded by ACAA1 or HSD17B10 or HADHA or ACOX3 or ACOT7 or ACOT8 or ACOT2 or ECHS1 or SLC27A1 or HSD17B4 or BAAT or HADHB or HADH or SLC27A2 or SLC27A3 or AASDH or ACOX1 or ACSF2 or SLC27A4 or ACAA2 or ACSF3 or ACOT4 or ACOT1 or AMACR.
- 1.8769e-05 prot_P09110 [cytosol] + pmet_HMR_6473 [mitochondria] => 5-carboxy-gamma-chromanol [mitochondria] + acetyl-CoA [mitochondria] + AMP [mitochondria] + 2 H+ [mitochondria] + H2O2 [mitochondria] + NADH [mitochondria] + PPi [mitochondria]. (No1), encoded by ACAA1.
- 1.5288e-07 prot_Q99714 [cytosol] + pmet_HMR_6473 [mitochondria] => 5-carboxy-gamma-chromanol [mitochondria] + acetyl-CoA [mitochondria] + AMP [mitochondria] + 2 H+ [mitochondria] + H2O2 [mitochondria] + NADH [mitochondria] + PPi [mitochondria]. (No2), encoded by HSD17B10.
- 4.9017e-08 prot_P40939 [cytosol] + pmet_HMR_6473 [mitochondria] => 5-carboxy-gamma-chromanol [mitochondria] + acetyl-CoA [mitochondria] + AMP [mitochondria] + 2 H+ [mitochondria] + H2O2 [mitochondria] + NADH [mitochondria] + PPi [mitochondria]. (No3), encoded by HADHA.
- 8.0051e-05 prot_O15254 [cytosol] + pmet_HMR_6473 [mitochondria] => 5-carboxy-gamma-chromanol [mitochondria] + acetyl-CoA [mitochondria] + AMP [mitochondria] + 2 H+ [mitochondria] + H2O2 [mitochondria] + NADH [mitochondria] + PPi [mitochondria]. (No4), encoded by ACOX3.
- 1.5964e-07 prot_O00154 [cytosol] + pmet_HMR_6473 [mitochondria] => 5-carboxy-gamma-chromanol [mitochondria] + acetyl-CoA [mitochondria] + AMP [mitochondria] + 2 H+ [mitochondria] + H2O2 [mitochondria] + NADH [mitochondria] + PPi [mitochondria]. (No5), encoded by ACOT7.
- 1.5964e-07 prot_O14734 [cytosol] + pmet_HMR_6473 [mitochondria] => 5-carboxy-gamma-chromanol [mitochondria] + acetyl-CoA [mitochondria] + AMP [mitochondria] + 2 H+ [mitochondria] + H2O2 [mitochondria] + NADH [mitochondria] + PPi [mitochondria]. (No6), encoded by ACOT8.
- 1.5964e-07 prot_P49753 [cytosol] + pmet_HMR_6473 [mitochondria] => 5-carboxy-gamma-chromanol [mitochondria] + acetyl-CoA [mitochondria] + AMP [mitochondria] + 2 H+ [mitochondria] + H2O2 [mitochondria] + NADH [mitochondria] + PPi [mitochondria]. (No7), encoded by ACOT2.
- 4.9017e-08 prot_P30084 [cytosol] + pmet_HMR_6473 [mitochondria] => 5-carboxy-gamma-chromanol [mitochondria] + acetyl-CoA [mitochondria] + AMP [mitochondria] + 2 H+ [mitochondria] + H2O2 [mitochondria] + NADH [mitochondria] + PPi [mitochondria]. (No8), encoded by ECHS1.
- 4.6296e-05 prot_Q6PCB7 [cytosol] + pmet_HMR_6473 [mitochondria] => 5-carboxy-gamma-chromanol [mitochondria] + acetyl-CoA [mitochondria] + AMP [mitochondria] + 2 H+ [mitochondria] + H2O2 [mitochondria] + NADH [mitochondria] + PPi [mitochondria]. (No9), encoded by SLC27A1.
- 6.6138e-11 prot_P51659 [cytosol] + pmet_HMR_6473 [mitochondria] => 5-carboxy-gamma-chromanol [mitochondria] + acetyl-CoA [mitochondria] + AMP [mitochondria] + 2 H+ [mitochondria] + H2O2 [mitochondria] + NADH [mitochondria] + PPi [mitochondria]. (No10), encoded by HSD17B4.
- 1.4172e-07 prot_Q14032 [cytosol] + pmet_HMR_6473 [mitochondria] => 5-carboxy-gamma-chromanol [mitochondria] + acetyl-CoA [mitochondria] + AMP [mitochondria] + 2 H+ [mitochondria] + H2O2 [mitochondria] + NADH [mitochondria] + PPi [mitochondria]. (No11), encoded by BAAT.
- 1.8769e-05 prot_P55084 [cytosol] + pmet_HMR_6473 [mitochondria] => 5-carboxy-gamma-chromanol [mitochondria] + acetyl-CoA [mitochondria] + AMP [mitochondria] + 2 H+ [mitochondria] + H2O2 [mitochondria] + NADH [mitochondria] + PPi [mitochondria]. (No12), encoded by HADHB.
- 1.5288e-07 prot_Q16836 [cytosol] + pmet_HMR_6473 [mitochondria] => 5-carboxy-gamma-chromanol [mitochondria] + acetyl-CoA [mitochondria] + AMP [mitochondria] + 2 H+ [mitochondria] + H2O2 [mitochondria] + NADH [mitochondria] + PPi [mitochondria]. (No13), encoded by HADH.
- 4.6296e-05 prot_O14975 [cytosol] + pmet_HMR_6473 [mitochondria] => 5-carboxy-gamma-chromanol [mitochondria] + acetyl-CoA [mitochondria] + AMP [mitochondria] + 2 H+ [mitochondria] + H2O2 [mitochondria] + NADH [mitochondria] + PPi [mitochondria]. (No14), encoded by SLC27A2.
- 4.6296e-05 prot_Q5K4L6 [cytosol] + pmet_HMR_6473 [mitochondria] => 5-carboxy-gamma-chromanol [mitochondria] + acetyl-CoA [mitochondria] + AMP [mitochondria] + 2 H+ [mitochondria] + H2O2 [mitochondria] + NADH [mitochondria] + PPi [mitochondria]. (No15), encoded by SLC27A3.
- 4.6296e-05 prot_Q4L235 [cytosol] + pmet_HMR_6473 [mitochondria] => 5-carboxy-gamma-chromanol [mitochondria] + acetyl-CoA [mitochondria] + AMP [mitochondria] + 2 H+ [mitochondria] + H2O2 [mitochondria] + NADH [mitochondria] + PPi [mitochondria]. (No16), encoded by AASDH.
- 8.0051e-05 prot_Q15067 [cytosol] + pmet_HMR_6473 [mitochondria] => 5-carboxy-gamma-chromanol [mitochondria] + acetyl-CoA [mitochondria] + AMP [mitochondria] + 2 H+ [mitochondria] + H2O2 [mitochondria] + NADH [mitochondria] + PPi [mitochondria]. (No17), encoded by ACOX1.
- 4.6296e-05 prot_Q96CM8 [cytosol] + pmet_HMR_6473 [mitochondria] => 5-carboxy-gamma-chromanol [mitochondria] + acetyl-CoA [mitochondria] + AMP [mitochondria] + 2 H+ [mitochondria] + H2O2 [mitochondria] + NADH [mitochondria] + PPi [mitochondria]. (No18), encoded by ACSF2.
- 4.6296e-05 prot_Q6P1M0 [cytosol] + pmet_HMR_6473 [mitochondria] => 5-carboxy-gamma-chromanol [mitochondria] + acetyl-CoA [mitochondria] + AMP [mitochondria] + 2 H+ [mitochondria] + H2O2 [mitochondria] + NADH [mitochondria] + PPi [mitochondria]. (No19), encoded by SLC27A4.
- 1.8769e-05 prot_P42765 [cytosol] + pmet_HMR_6473 [mitochondria] => 5-carboxy-gamma-chromanol [mitochondria] + acetyl-CoA [mitochondria] + AMP [mitochondria] + 2 H+ [mitochondria] + H2O2 [mitochondria] + NADH [mitochondria] + PPi [mitochondria]. (No20), encoded by ACAA2.
- 4.6296e-05 prot_Q4G176 [cytosol] + pmet_HMR_6473 [mitochondria] => 5-carboxy-gamma-chromanol [mitochondria] + acetyl-CoA [mitochondria] + AMP [mitochondria] + 2 H+ [mitochondria] + H2O2 [mitochondria] + NADH [mitochondria] + PPi [mitochondria]. (No21), encoded by ACSF3.
- 1.5964e-07 prot_Q8N9L9 [cytosol] + pmet_HMR_6473 [mitochondria] => 5-carboxy-gamma-chromanol [mitochondria] + acetyl-CoA [mitochondria] + AMP [mitochondria] + 2 H+ [mitochondria] + H2O2 [mitochondria] + NADH [mitochondria] + PPi [mitochondria]. (No22), encoded by ACOT4.
- 1.5964e-07 prot_Q86TX2 [cytosol] + pmet_HMR_6473 [mitochondria] => 5-carboxy-gamma-chromanol [mitochondria] + acetyl-CoA [mitochondria] + AMP [mitochondria] + 2 H+ [mitochondria] + H2O2 [mitochondria] + NADH [mitochondria] + PPi [mitochondria]. (No23), encoded by ACOT1.
- 4.5612e-06 prot_Q9UHK6 [cytosol] + pmet_HMR_6473 [mitochondria] => 5-carboxy-gamma-chromanol [mitochondria] + acetyl-CoA [mitochondria] + AMP [mitochondria] + 2 H+ [mitochondria] + H2O2 [mitochondria] + NADH [mitochondria] + PPi [mitochondria]. (No24), encoded by AMACR.
- 1.5288e-07 prot_Q99714 [cytosol] + pmet_HMR_6472 [mitochondria] => 7-carboxy-gamma-chromanol [mitochondria] + AMP [mitochondria] + 2 H+ [mitochondria] + H2O2 [mitochondria] + NADH [mitochondria] + PPi [mitochondria] + propanoyl-CoA [mitochondria]. (No2), encoded by HSD17B10.
- 4.9017e-08 prot_P40939 [cytosol] + pmet_HMR_6472 [mitochondria] => 7-carboxy-gamma-chromanol [mitochondria] + AMP [mitochondria] + 2 H+ [mitochondria] + H2O2 [mitochondria] + NADH [mitochondria] + PPi [mitochondria] + propanoyl-CoA [mitochondria]. (No3), encoded by HADHA.
- 8.0051e-05 prot_O15254 [cytosol] + pmet_HMR_6472 [mitochondria] => 7-carboxy-gamma-chromanol [mitochondria] + AMP [mitochondria] + 2 H+ [mitochondria] + H2O2 [mitochondria] + NADH [mitochondria] + PPi [mitochondria] + propanoyl-CoA [mitochondria]. (No4), encoded by ACOX3.
- 1.5964e-07 prot_O00154 [cytosol] + pmet_HMR_6472 [mitochondria] => 7-carboxy-gamma-chromanol [mitochondria] + AMP [mitochondria] + 2 H+ [mitochondria] + H2O2 [mitochondria] + NADH [mitochondria] + PPi [mitochondria] + propanoyl-CoA [mitochondria]. (No5), encoded by ACOT7.
- 1.5964e-07 prot_O14734 [cytosol] + pmet_HMR_6472 [mitochondria] => 7-carboxy-gamma-chromanol [mitochondria] + AMP [mitochondria] + 2 H+ [mitochondria] + H2O2 [mitochondria] + NADH [mitochondria] + PPi [mitochondria] + propanoyl-CoA [mitochondria]. (No6), encoded by ACOT8.
- 1.5964e-07 prot_P49753 [cytosol] + pmet_HMR_6472 [mitochondria] => 7-carboxy-gamma-chromanol [mitochondria] + AMP [mitochondria] + 2 H+ [mitochondria] + H2O2 [mitochondria] + NADH [mitochondria] + PPi [mitochondria] + propanoyl-CoA [mitochondria]. (No7), encoded by ACOT2.
- 4.9017e-08 prot_P30084 [cytosol] + pmet_HMR_6472 [mitochondria] => 7-carboxy-gamma-chromanol [mitochondria] + AMP [mitochondria] + 2 H+ [mitochondria] + H2O2 [mitochondria] + NADH [mitochondria] + PPi [mitochondria] + propanoyl-CoA [mitochondria]. (No8), encoded by ECHS1.
- 4.6296e-05 prot_Q6PCB7 [cytosol] + pmet_HMR_6472 [mitochondria] => 7-carboxy-gamma-chromanol [mitochondria] + AMP [mitochondria] + 2 H+ [mitochondria] + H2O2 [mitochondria] + NADH [mitochondria] + PPi [mitochondria] + propanoyl-CoA [mitochondria]. (No9), encoded by SLC27A1.
- 6.6138e-11 prot_P51659 [cytosol] + pmet_HMR_6472 [mitochondria] => 7-carboxy-gamma-chromanol [mitochondria] + AMP [mitochondria] + 2 H+ [mitochondria] + H2O2 [mitochondria] + NADH [mitochondria] + PPi [mitochondria] + propanoyl-CoA [mitochondria]. (No10), encoded by HSD17B4.
- 1.4172e-07 prot_Q14032 [cytosol] + pmet_HMR_6472 [mitochondria] => 7-carboxy-gamma-chromanol [mitochondria] + AMP [mitochondria] + 2 H+ [mitochondria] + H2O2 [mitochondria] + NADH [mitochondria] + PPi [mitochondria] + propanoyl-CoA [mitochondria]. (No11), encoded by BAAT.
- 1.8769e-05 prot_P55084 [cytosol] + pmet_HMR_6472 [mitochondria] => 7-carboxy-gamma-chromanol [mitochondria] + AMP [mitochondria] + 2 H+ [mitochondria] + H2O2 [mitochondria] + NADH [mitochondria] + PPi [mitochondria] + propanoyl-CoA [mitochondria]. (No12), encoded by HADHB.
- 1.5288e-07 prot_Q16836 [cytosol] + pmet_HMR_6472 [mitochondria] => 7-carboxy-gamma-chromanol [mitochondria] + AMP [mitochondria] + 2 H+ [mitochondria] + H2O2 [mitochondria] + NADH [mitochondria] + PPi [mitochondria] + propanoyl-CoA [mitochondria]. (No13), encoded by HADH.
- 4.6296e-05 prot_O14975 [cytosol] + pmet_HMR_6472 [mitochondria] => 7-carboxy-gamma-chromanol [mitochondria] + AMP [mitochondria] + 2 H+ [mitochondria] + H2O2 [mitochondria] + NADH [mitochondria] + PPi [mitochondria] + propanoyl-CoA [mitochondria]. (No14), encoded by SLC27A2.
- 4.6296e-05 prot_Q5K4L6 [cytosol] + pmet_HMR_6472 [mitochondria] => 7-carboxy-gamma-chromanol [mitochondria] + AMP [mitochondria] + 2 H+ [mitochondria] + H2O2 [mitochondria] + NADH [mitochondria] + PPi [mitochondria] + propanoyl-CoA [mitochondria]. (No15), encoded by SLC27A3.
- 4.6296e-05 prot_Q4L235 [cytosol] + pmet_HMR_6472 [mitochondria] => 7-carboxy-gamma-chromanol [mitochondria] + AMP [mitochondria] + 2 H+ [mitochondria] + H2O2 [mitochondria] + NADH [mitochondria] + PPi [mitochondria] + propanoyl-CoA [mitochondria]. (No16), encoded by AASDH.
- 8.0051e-05 prot_Q15067 [cytosol] + pmet_HMR_6472 [mitochondria] => 7-carboxy-gamma-chromanol [mitochondria] + AMP [mitochondria] + 2 H+ [mitochondria] + H2O2 [mitochondria] + NADH [mitochondria] + PPi [mitochondria] + propanoyl-CoA [mitochondria]. (No17), encoded by ACOX1.
- 4.6296e-05 prot_Q96CM8 [cytosol] + pmet_HMR_6472 [mitochondria] => 7-carboxy-gamma-chromanol [mitochondria] + AMP [mitochondria] + 2 H+ [mitochondria] + H2O2 [mitochondria] + NADH [mitochondria] + PPi [mitochondria] + propanoyl-CoA [mitochondria]. (No18), encoded by ACSF2.
- 4.6296e-05 prot_Q6P1M0 [cytosol] + pmet_HMR_6472 [mitochondria] => 7-carboxy-gamma-chromanol [mitochondria] + AMP [mitochondria] + 2 H+ [mitochondria] + H2O2 [mitochondria] + NADH [mitochondria] + PPi [mitochondria] + propanoyl-CoA [mitochondria]. (No19), encoded by SLC27A4.
- 1.8769e-05 prot_P42765 [cytosol] + pmet_HMR_6472 [mitochondria] => 7-carboxy-gamma-chromanol [mitochondria] + AMP [mitochondria] + 2 H+ [mitochondria] + H2O2 [mitochondria] + NADH [mitochondria] + PPi [mitochondria] + propanoyl-CoA [mitochondria]. (No20), encoded by ACAA2.
- 4.6296e-05 prot_Q4G176 [cytosol] + pmet_HMR_6472 [mitochondria] => 7-carboxy-gamma-chromanol [mitochondria] + AMP [mitochondria] + 2 H+ [mitochondria] + H2O2 [mitochondria] + NADH [mitochondria] + PPi [mitochondria] + propanoyl-CoA [mitochondria]. (No21), encoded by ACSF3.
- 1.5964e-07 prot_Q8N9L9 [cytosol] + pmet_HMR_6472 [mitochondria] => 7-carboxy-gamma-chromanol [mitochondria] + AMP [mitochondria] + 2 H+ [mitochondria] + H2O2 [mitochondria] + NADH [mitochondria] + PPi [mitochondria] + propanoyl-CoA [mitochondria]. (No22), encoded by ACOT4.
- 1.5964e-07 prot_Q86TX2 [cytosol] + pmet_HMR_6472 [mitochondria] => 7-carboxy-gamma-chromanol [mitochondria] + AMP [mitochondria] + 2 H+ [mitochondria] + H2O2 [mitochondria] + NADH [mitochondria] + PPi [mitochondria] + propanoyl-CoA [mitochondria]. (No23), encoded by ACOT1.
- 4.5612e-06 prot_Q9UHK6 [cytosol] + pmet_HMR_6472 [mitochondria] => 7-carboxy-gamma-chromanol [mitochondria] + AMP [mitochondria] + 2 H+ [mitochondria] + H2O2 [mitochondria] + NADH [mitochondria] + PPi [mitochondria] + propanoyl-CoA [mitochondria]. (No24), encoded by AMACR.
- 1.5288e-07 prot_Q99714 [cytosol] + pmet_HMR_6471 [mitochondria] => 9-carboxy-gamma-chromanol [mitochondria] + acetyl-CoA [mitochondria] + AMP [mitochondria] + 2 H+ [mitochondria] + H2O2 [mitochondria] + NADH [mitochondria] + PPi [mitochondria]. (No2), encoded by HSD17B10.
- 4.9017e-08 prot_P40939 [cytosol] + pmet_HMR_6471 [mitochondria] => 9-carboxy-gamma-chromanol [mitochondria] + acetyl-CoA [mitochondria] + AMP [mitochondria] + 2 H+ [mitochondria] + H2O2 [mitochondria] + NADH [mitochondria] + PPi [mitochondria]. (No3), encoded by HADHA.
- 8.0051e-05 prot_O15254 [cytosol] + pmet_HMR_6471 [mitochondria] => 9-carboxy-gamma-chromanol [mitochondria] + acetyl-CoA [mitochondria] + AMP [mitochondria] + 2 H+ [mitochondria] + H2O2 [mitochondria] + NADH [mitochondria] + PPi [mitochondria]. (No4), encoded by ACOX3.
- 1.5964e-07 prot_O00154 [cytosol] + pmet_HMR_6471 [mitochondria] => 9-carboxy-gamma-chromanol [mitochondria] + acetyl-CoA [mitochondria] + AMP [mitochondria] + 2 H+ [mitochondria] + H2O2 [mitochondria] + NADH [mitochondria] + PPi [mitochondria]. (No5), encoded by ACOT7.
- 1.5964e-07 prot_O14734 [cytosol] + pmet_HMR_6471 [mitochondria] => 9-carboxy-gamma-chromanol [mitochondria] + acetyl-CoA [mitochondria] + AMP [mitochondria] + 2 H+ [mitochondria] + H2O2 [mitochondria] + NADH [mitochondria] + PPi [mitochondria]. (No6), encoded by ACOT8.
- 1.5964e-07 prot_P49753 [cytosol] + pmet_HMR_6471 [mitochondria] => 9-carboxy-gamma-chromanol [mitochondria] + acetyl-CoA [mitochondria] + AMP [mitochondria] + 2 H+ [mitochondria] + H2O2 [mitochondria] + NADH [mitochondria] + PPi [mitochondria]. (No7), encoded by ACOT2.
- 4.9017e-08 prot_P30084 [cytosol] + pmet_HMR_6471 [mitochondria] => 9-carboxy-gamma-chromanol [mitochondria] + acetyl-CoA [mitochondria] + AMP [mitochondria] + 2 H+ [mitochondria] + H2O2 [mitochondria] + NADH [mitochondria] + PPi [mitochondria]. (No8), encoded by ECHS1.
- 4.6296e-05 prot_Q6PCB7 [cytosol] + pmet_HMR_6471 [mitochondria] => 9-carboxy-gamma-chromanol [mitochondria] + acetyl-CoA [mitochondria] + AMP [mitochondria] + 2 H+ [mitochondria] + H2O2 [mitochondria] + NADH [mitochondria] + PPi [mitochondria]. (No9), encoded by SLC27A1.
- 6.6138e-11 prot_P51659 [cytosol] + pmet_HMR_6471 [mitochondria] => 9-carboxy-gamma-chromanol [mitochondria] + acetyl-CoA [mitochondria] + AMP [mitochondria] + 2 H+ [mitochondria] + H2O2 [mitochondria] + NADH [mitochondria] + PPi [mitochondria]. (No10), encoded by HSD17B4.
- 1.4172e-07 prot_Q14032 [cytosol] + pmet_HMR_6471 [mitochondria] => 9-carboxy-gamma-chromanol [mitochondria] + acetyl-CoA [mitochondria] + AMP [mitochondria] + 2 H+ [mitochondria] + H2O2 [mitochondria] + NADH [mitochondria] + PPi [mitochondria]. (No11), encoded by BAAT.
- 1.8769e-05 prot_P55084 [cytosol] + pmet_HMR_6471 [mitochondria] => 9-carboxy-gamma-chromanol [mitochondria] + acetyl-CoA [mitochondria] + AMP [mitochondria] + 2 H+ [mitochondria] + H2O2 [mitochondria] + NADH [mitochondria] + PPi [mitochondria]. (No12), encoded by HADHB.
- 1.5288e-07 prot_Q16836 [cytosol] + pmet_HMR_6471 [mitochondria] => 9-carboxy-gamma-chromanol [mitochondria] + acetyl-CoA [mitochondria] + AMP [mitochondria] + 2 H+ [mitochondria] + H2O2 [mitochondria] + NADH [mitochondria] + PPi [mitochondria]. (No13), encoded by HADH.
- 4.6296e-05 prot_O14975 [cytosol] + pmet_HMR_6471 [mitochondria] => 9-carboxy-gamma-chromanol [mitochondria] + acetyl-CoA [mitochondria] + AMP [mitochondria] + 2 H+ [mitochondria] + H2O2 [mitochondria] + NADH [mitochondria] + PPi [mitochondria]. (No14), encoded by SLC27A2.
- 4.6296e-05 prot_Q5K4L6 [cytosol] + pmet_HMR_6471 [mitochondria] => 9-carboxy-gamma-chromanol [mitochondria] + acetyl-CoA [mitochondria] + AMP [mitochondria] + 2 H+ [mitochondria] + H2O2 [mitochondria] + NADH [mitochondria] + PPi [mitochondria]. (No15), encoded by SLC27A3.
- 4.6296e-05 prot_Q4L235 [cytosol] + pmet_HMR_6471 [mitochondria] => 9-carboxy-gamma-chromanol [mitochondria] + acetyl-CoA [mitochondria] + AMP [mitochondria] + 2 H+ [mitochondria] + H2O2 [mitochondria] + NADH [mitochondria] + PPi [mitochondria]. (No16), encoded by AASDH.
- 8.0051e-05 prot_Q15067 [cytosol] + pmet_HMR_6471 [mitochondria] => 9-carboxy-gamma-chromanol [mitochondria] + acetyl-CoA [mitochondria] + AMP [mitochondria] + 2 H+ [mitochondria] + H2O2 [mitochondria] + NADH [mitochondria] + PPi [mitochondria]. (No17), encoded by ACOX1.
- 4.6296e-05 prot_Q96CM8 [cytosol] + pmet_HMR_6471 [mitochondria] => 9-carboxy-gamma-chromanol [mitochondria] + acetyl-CoA [mitochondria] + AMP [mitochondria] + 2 H+ [mitochondria] + H2O2 [mitochondria] + NADH [mitochondria] + PPi [mitochondria]. (No18), encoded by ACSF2.
- 4.6296e-05 prot_Q6P1M0 [cytosol] + pmet_HMR_6471 [mitochondria] => 9-carboxy-gamma-chromanol [mitochondria] + acetyl-CoA [mitochondria] + AMP [mitochondria] + 2 H+ [mitochondria] + H2O2 [mitochondria] + NADH [mitochondria] + PPi [mitochondria]. (No19), encoded by SLC27A4.
- 1.8769e-05 prot_P42765 [cytosol] + pmet_HMR_6471 [mitochondria] => 9-carboxy-gamma-chromanol [mitochondria] + acetyl-CoA [mitochondria] + AMP [mitochondria] + 2 H+ [mitochondria] + H2O2 [mitochondria] + NADH [mitochondria] + PPi [mitochondria]. (No20), encoded by ACAA2.
- 4.6296e-05 prot_Q4G176 [cytosol] + pmet_HMR_6471 [mitochondria] => 9-carboxy-gamma-chromanol [mitochondria] + acetyl-CoA [mitochondria] + AMP [mitochondria] + 2 H+ [mitochondria] + H2O2 [mitochondria] + NADH [mitochondria] + PPi [mitochondria]. (No21), encoded by ACSF3.
- 1.5964e-07 prot_Q8N9L9 [cytosol] + pmet_HMR_6471 [mitochondria] => 9-carboxy-gamma-chromanol [mitochondria] + acetyl-CoA [mitochondria] + AMP [mitochondria] + 2 H+ [mitochondria] + H2O2 [mitochondria] + NADH [mitochondria] + PPi [mitochondria]. (No22), encoded by ACOT4.
- 1.5964e-07 prot_Q86TX2 [cytosol] + pmet_HMR_6471 [mitochondria] => 9-carboxy-gamma-chromanol [mitochondria] + acetyl-CoA [mitochondria] + AMP [mitochondria] + 2 H+ [mitochondria] + H2O2 [mitochondria] + NADH [mitochondria] + PPi [mitochondria]. (No23), encoded by ACOT1.
- 4.5612e-06 prot_Q9UHK6 [cytosol] + pmet_HMR_6471 [mitochondria] => 9-carboxy-gamma-chromanol [mitochondria] + acetyl-CoA [mitochondria] + AMP [mitochondria] + 2 H+ [mitochondria] + H2O2 [mitochondria] + NADH [mitochondria] + PPi [mitochondria]. (No24), encoded by AMACR.
- 13-carboxy-alpha-tocopherol + ATP + CoA + 2 H2O + NAD+ + O2 => 11-carboxy-alpha-chromanol + AMP + 2 H+ + H2O2 + NADH + PPi + propanoyl-CoA in the mitochondria. HMR_6482, no gene assigned.
- 11-carboxy-alpha-chromanol + ATP + CoA + 2 H2O + NAD+ + O2 => pmet_HMR_6484 in the mitochondria. (arm), encoded by ACAA1 or HSD17B10 or HADHA or ACOX3 or ACOT7 or ACOT8 or ACOT2 or ECHS1 or SLC27A1 or HSD17B4 or BAAT or HADHB or HADH or SLC27A2 or SLC27A3 or AASDH or ACOX1 or ACSF2 or SLC27A4 or ACAA2 or ACSF3 or ACOT4 or ACOT1 or AMACR.
- 1.8769e-05 prot_P09110 [cytosol] + pmet_HMR_6484 [mitochondria] => 9-carboxy-alpha-chromanol [mitochondria] + acetyl-CoA [mitochondria] + AMP [mitochondria] + 2 H+ [mitochondria] + H2O2 [mitochondria] + NADH [mitochondria] + PPi [mitochondria]. (No1), encoded by ACAA1.
- 9-carboxy-alpha-chromanol + ATP + CoA + 2 H2O + NAD+ + O2 => pmet_HMR_6486 in the mitochondria. (arm), encoded by ACAA1 or HSD17B10 or HADHA or ACOX3 or ACOT7 or ACOT8 or ACOT2 or ECHS1 or SLC27A1 or HSD17B4 or BAAT or HADHB or HADH or SLC27A2 or SLC27A3 or AASDH or ACOX1 or ACSF2 or SLC27A4 or ACAA2 or ACSF3 or ACOT4 or ACOT1 or AMACR.
- 1.8769e-05 prot_P09110 [cytosol] + pmet_HMR_6486 [mitochondria] => 7-carboxy-alpha-chromanol [mitochondria] + AMP [mitochondria] + 2 H+ [mitochondria] + H2O2 [mitochondria] + NADH [mitochondria] + PPi [mitochondria] + propanoyl-CoA [mitochondria]. (No1), encoded by ACAA1.
- 7-carboxy-alpha-chromanol + ATP + CoA + 2 H2O + NAD+ + O2 => 5-carboxy-alpha-chromanol + acetyl-CoA + AMP + 2 H+ + H2O2 + NADH + PPi in the mitochondria. HMR_6488, no gene assigned.
- 5-carboxy-alpha-chromanol + ATP + CoA + 2 H2O + NAD+ + O2 => pmet_HMR_6436 in the mitochondria. (arm), encoded by ACAA1 or HSD17B10 or HADHA or ACOX3 or ACOT7 or ACOT8 or ACOT2 or ECHS1 or SLC27A1 or HSD17B4 or BAAT or HADHB or HADH or SLC27A2 or SLC27A3 or AASDH or ACOX1 or ACSF2 or SLC27A4 or ACAA2 or ACSF3 or ACOT4 or ACOT1 or AMACR.
- 1.8769e-05 prot_P09110 [cytosol] + pmet_HMR_6436 [mitochondria] => 3-carboxy-alpha-chromanol [mitochondria] + AMP [mitochondria] + 2 H+ [mitochondria] + H2O2 [mitochondria] + NADH [mitochondria] + PPi [mitochondria] + propanoyl-CoA [mitochondria]. (No1), encoded by ACAA1.
- 1.5288e-07 prot_Q99714 [cytosol] + pmet_HMR_6436 [mitochondria] => 3-carboxy-alpha-chromanol [mitochondria] + AMP [mitochondria] + 2 H+ [mitochondria] + H2O2 [mitochondria] + NADH [mitochondria] + PPi [mitochondria] + propanoyl-CoA [mitochondria]. (No2), encoded by HSD17B10.
- 4.9017e-08 prot_P40939 [cytosol] + pmet_HMR_6436 [mitochondria] => 3-carboxy-alpha-chromanol [mitochondria] + AMP [mitochondria] + 2 H+ [mitochondria] + H2O2 [mitochondria] + NADH [mitochondria] + PPi [mitochondria] + propanoyl-CoA [mitochondria]. (No3), encoded by HADHA.
- 8.0051e-05 prot_O15254 [cytosol] + pmet_HMR_6436 [mitochondria] => 3-carboxy-alpha-chromanol [mitochondria] + AMP [mitochondria] + 2 H+ [mitochondria] + H2O2 [mitochondria] + NADH [mitochondria] + PPi [mitochondria] + propanoyl-CoA [mitochondria]. (No4), encoded by ACOX3.
- 1.5964e-07 prot_O00154 [cytosol] + pmet_HMR_6436 [mitochondria] => 3-carboxy-alpha-chromanol [mitochondria] + AMP [mitochondria] + 2 H+ [mitochondria] + H2O2 [mitochondria] + NADH [mitochondria] + PPi [mitochondria] + propanoyl-CoA [mitochondria]. (No5), encoded by ACOT7.
- 1.5964e-07 prot_O14734 [cytosol] + pmet_HMR_6436 [mitochondria] => 3-carboxy-alpha-chromanol [mitochondria] + AMP [mitochondria] + 2 H+ [mitochondria] + H2O2 [mitochondria] + NADH [mitochondria] + PPi [mitochondria] + propanoyl-CoA [mitochondria]. (No6), encoded by ACOT8.
- 1.5964e-07 prot_P49753 [cytosol] + pmet_HMR_6436 [mitochondria] => 3-carboxy-alpha-chromanol [mitochondria] + AMP [mitochondria] + 2 H+ [mitochondria] + H2O2 [mitochondria] + NADH [mitochondria] + PPi [mitochondria] + propanoyl-CoA [mitochondria]. (No7), encoded by ACOT2.
- 4.9017e-08 prot_P30084 [cytosol] + pmet_HMR_6436 [mitochondria] => 3-carboxy-alpha-chromanol [mitochondria] + AMP [mitochondria] + 2 H+ [mitochondria] + H2O2 [mitochondria] + NADH [mitochondria] + PPi [mitochondria] + propanoyl-CoA [mitochondria]. (No8), encoded by ECHS1.
- 4.6296e-05 prot_Q6PCB7 [cytosol] + pmet_HMR_6436 [mitochondria] => 3-carboxy-alpha-chromanol [mitochondria] + AMP [mitochondria] + 2 H+ [mitochondria] + H2O2 [mitochondria] + NADH [mitochondria] + PPi [mitochondria] + propanoyl-CoA [mitochondria]. (No9), encoded by SLC27A1.
- 6.6138e-11 prot_P51659 [cytosol] + pmet_HMR_6436 [mitochondria] => 3-carboxy-alpha-chromanol [mitochondria] + AMP [mitochondria] + 2 H+ [mitochondria] + H2O2 [mitochondria] + NADH [mitochondria] + PPi [mitochondria] + propanoyl-CoA [mitochondria]. (No10), encoded by HSD17B4.
- 1.4172e-07 prot_Q14032 [cytosol] + pmet_HMR_6436 [mitochondria] => 3-carboxy-alpha-chromanol [mitochondria] + AMP [mitochondria] + 2 H+ [mitochondria] + H2O2 [mitochondria] + NADH [mitochondria] + PPi [mitochondria] + propanoyl-CoA [mitochondria]. (No11), encoded by BAAT.
- 1.8769e-05 prot_P55084 [cytosol] + pmet_HMR_6436 [mitochondria] => 3-carboxy-alpha-chromanol [mitochondria] + AMP [mitochondria] + 2 H+ [mitochondria] + H2O2 [mitochondria] + NADH [mitochondria] + PPi [mitochondria] + propanoyl-CoA [mitochondria]. (No12), encoded by HADHB.
- 1.5288e-07 prot_Q16836 [cytosol] + pmet_HMR_6436 [mitochondria] => 3-carboxy-alpha-chromanol [mitochondria] + AMP [mitochondria] + 2 H+ [mitochondria] + H2O2 [mitochondria] + NADH [mitochondria] + PPi [mitochondria] + propanoyl-CoA [mitochondria]. (No13), encoded by HADH.
- 4.6296e-05 prot_O14975 [cytosol] + pmet_HMR_6436 [mitochondria] => 3-carboxy-alpha-chromanol [mitochondria] + AMP [mitochondria] + 2 H+ [mitochondria] + H2O2 [mitochondria] + NADH [mitochondria] + PPi [mitochondria] + propanoyl-CoA [mitochondria]. (No14), encoded by SLC27A2.
- 4.6296e-05 prot_Q5K4L6 [cytosol] + pmet_HMR_6436 [mitochondria] => 3-carboxy-alpha-chromanol [mitochondria] + AMP [mitochondria] + 2 H+ [mitochondria] + H2O2 [mitochondria] + NADH [mitochondria] + PPi [mitochondria] + propanoyl-CoA [mitochondria]. (No15), encoded by SLC27A3.
- 4.6296e-05 prot_Q4L235 [cytosol] + pmet_HMR_6436 [mitochondria] => 3-carboxy-alpha-chromanol [mitochondria] + AMP [mitochondria] + 2 H+ [mitochondria] + H2O2 [mitochondria] + NADH [mitochondria] + PPi [mitochondria] + propanoyl-CoA [mitochondria]. (No16), encoded by AASDH.
- 8.0051e-05 prot_Q15067 [cytosol] + pmet_HMR_6436 [mitochondria] => 3-carboxy-alpha-chromanol [mitochondria] + AMP [mitochondria] + 2 H+ [mitochondria] + H2O2 [mitochondria] + NADH [mitochondria] + PPi [mitochondria] + propanoyl-CoA [mitochondria]. (No17), encoded by ACOX1.
- 4.6296e-05 prot_Q96CM8 [cytosol] + pmet_HMR_6436 [mitochondria] => 3-carboxy-alpha-chromanol [mitochondria] + AMP [mitochondria] + 2 H+ [mitochondria] + H2O2 [mitochondria] + NADH [mitochondria] + PPi [mitochondria] + propanoyl-CoA [mitochondria]. (No18), encoded by ACSF2.